# Riboflavin metabolism - Branchiostoma belcheri (Belcher's lancelet)
KEGG pathway bbel00740
Organism: Branchiostoma belcheri (Belcher's lancelet) (Eukaryotes > Animals > other Chordates > Cephalochordates)
Projected from a reference pathway through KEGG orthologs, so not all of it need apply to this organism.
Class: Metabolism > Metabolism of cofactors and vitamins

Reactions:
  Riboflavin => FMN. ATP + Riboflavin <=> ADP + FMN (R00549, EC 2.7.1.26). Catalysed by riboflavin kinase: 109469004.
  FMN => FAD. ATP + FMN <=> Diphosphate + FAD (R00161, EC 2.7.7.2). Catalysed by FAD synthetase: 109470825.
  FMN => Riboflavin. FMN + H2O <=> Riboflavin + Orthophosphate (R00548, EC 3.1.3.2). Catalysed by tartrate-resistant acid phosphatase type 5: 109478976; low molecular weight phosphotyrosine protein phosphatase: 109480790; lysosomal acid phosphatase: 109486955.
  FAD => FMN. FAD + H2O <=> AMP + FMN (R00160, EC 3.6.1.9). Catalysed by ectonucleotide pyrophosphatase/phosphodiesterase family member 1/3: 109463229, 109481011.
